Organism: Homo sapiens

Components:
- FNTA (Protein farnesyltransferase/geranylgeranyltransferase type-1 subunit alpha, UniProt P49354)
- FNTB (Protein farnesyltransferase subunit beta, UniProt P49356)
- DGKZ (Diacylglycerol kinase zeta, UniProt Q13574)

hu.MAP: huMAP3_14790.1
Evidence: machine learning method evidence used in automatic assertion (ECO:0008004)

Complex: Predicted complex DGKZ-FNTA-FNTB
Complex Portal accession: CPX-18815